Organism: Mucilaginibacter gracilis. Proteins placed by automatic annotation (unreviewed entries).

Sub-pathway: 1-deoxy-D-xylulose 5-phosphate from D-glyceraldehyde 3-phosphate and pyruvate
Step 1 of 1: 1-deoxy-D-xylulose-5-phosphate synthase (EC 2.2.1.7). Genes: dxs (BDD43_5881, A0A495J9C1)
  D-glyceraldehyde 3-phosphate + pyruvate + H(+) = 1-deoxy-D-xylulose 5-phosphate + CO2 [RHEA:12605]

Pathway: 1-deoxy-D-xylulose 5-phosphate biosynthesis (metabolic intermediate biosynthesis) in Mucilaginibacter gracilis.
